Propanoyl-CoA degradation in Rickettsia amblyommatis str. Ac/Pa

Class: Metabolic intermediate metabolism. Proteins placed by automatic annotation (unreviewed entries).

Sub-pathway: succinyl-CoA from propanoyl-CoA
Step 1 of 3: propionyl-CoA carboxylase (EC 6.4.1.3). Genes: pccA (APHACPA_1703, A0A0F3N6Y0)
  propanoyl-CoA + hydrogencarbonate + ATP = (S)-methylmalonyl-CoA + ADP + phosphate + H(+) [RHEA:23720]
